L-lysine biosynthesis via DAP pathway in Spirosoma aureum

Class: Amino-acid biosynthesis. Proteins placed by automatic annotation (unreviewed entries).

Sub-pathway: (S)-tetrahydrodipicolinate from L-aspartate
Step 1 of 4: aspartate kinase (EC 2.7.2.4). Genes: G8759_02510 (A0A6G9AGI2), G8759_03265 (A0A6G9AHC5)
  L-aspartate + ATP = 4-phospho-L-aspartate + ADP [RHEA:23776]
Step 1 of 4: aspartate kinase (EC 2.7.2.4); homoserine dehydrogenase (EC 1.1.1.3). Genes: thrA (G8759_06350, A0A6G9AJB6)
  L-aspartate + ATP = 4-phospho-L-aspartate + ADP [RHEA:23776]
  L-homoserine + NADP(+) = L-aspartate 4-semialdehyde + NADPH + H(+) [RHEA:15761]
  L-homoserine + NAD(+) = L-aspartate 4-semialdehyde + NADH + H(+) [RHEA:15757]
Step 2 of 4: aspartate-semialdehyde dehydrogenase (EC 1.2.1.11). Genes: asd (G8759_00180, A0A6G9AFC3)
  L-aspartate 4-semialdehyde + phosphate + NADP(+) = 4-phospho-L-aspartate + NADPH + H(+) [RHEA:24284]
Step 3 of 4: 4-hydroxy-tetrahydrodipicolinate synthase (EC 4.3.3.7). Genes: dapA (G8759_25935, A0A6G9AU00)
  L-aspartate 4-semialdehyde + pyruvate = (2S,4S)-4-hydroxy-2,3,4,5-tetrahydrodipicolinate + H2O + H(+) [RHEA:34171]
Step 4 of 4: 4-hydroxy-tetrahydrodipicolinate reductase (EC 1.17.1.8). Genes: dapB (G8759_32075, A0A6G9AX72)
  (S)-2,3,4,5-tetrahydrodipicolinate + NADP(+) + H2O = (2S,4S)-4-hydroxy-2,3,4,5-tetrahydrodipicolinate + NADPH + H(+) [RHEA:35331]
  (S)-2,3,4,5-tetrahydrodipicolinate + NAD(+) + H2O = (2S,4S)-4-hydroxy-2,3,4,5-tetrahydrodipicolinate + NADH + H(+) [RHEA:35323]

Sub-pathway: DL-2,6-diaminopimelate from LL-2,6-diaminopimelate
Step 1 of 1: diaminopimelate epimerase (EC 5.1.1.7). Genes: dapF (G8759_20870, A0A6G9ARI7)
  (2S,6S)-2,6-diaminopimelate = meso-2,6-diaminopimelate [RHEA:15393]

Sub-pathway: L-lysine from DL-2,6-diaminopimelate
Step 1 of 1: diaminopimelate decarboxylase (EC 4.1.1.20). Genes: lysA (G8759_30930, A0A6G9AX14)
  meso-2,6-diaminopimelate + H(+) = L-lysine + CO2 [RHEA:15101]
